Phosphonate and phosphinate metabolism - Stappia indica
KEGG pathway siw00440
Organism: Stappia indica (Prokaryotes > Bacteria > Alphaproteobacteria > Stappia)
Derived from the reference map by orthology, which does not show that the pathway is active here.
Class: Metabolism > Metabolism of other amino acids

Natural products containing carbon-phosphorous bonds, so-called C-P compounds, are derivatives of phosphonate and phosphinate with substitution of alkyl group for hydrogen of phosphorus-hydrogen bonds. C-P compounds have been found in many organisms, but only protists and bacteria, mostly Actinobacteria, have biosynthetic capacity. A common reaction in the biosynthetic pathway is C-P bond forming reaction from phosphoenolpyruvate (PEP) to phosphonopyruvate (PnPy) catalyzed by PEP phosphomutase. 2-Aminoethylphosphonate (AEP) is the most abundant C-P compound in the natural world. AEP derivatives include phosphonoprotein, phosphonoglycan, and phosphonolipid. Other known C-P compounds are bioactive substances used in medicine (antibiotics) and agriculture (herbicide) such as fosfomycin, FR-33289, rhizocticin, and bialaphos.

Reactions:
  Phosphoenolpyruvate <=> 3-Phosphonopyruvate (R00661, EC 5.4.2.9). Catalysed by phosphoenolpyruvate phosphomutase: aepX (GH266_09715).
  3-Phosphonopyruvate => Phosphonoacetaldehyde. 3-Phosphonopyruvate <=> Phosphonoacetaldehyde + CO2 (R04053, EC 4.1.1.82). Catalysed by phosphonopyruvate decarboxylase: aepY (GH266_09710).
  Methylphosphonate => alpha-D-Ribose 1-methylphosphonate 5-triphosphate. ATP + Methylphosphonate <=> alpha-D-Ribose 1-methylphosphonate 5-triphosphate + Adenine (R10185, EC 2.7.8.37). Catalysed by alpha-D-ribose 1-methylphosphonate 5-triphosphate synthase subunit PhnL: phnL (GH266_08105); alpha-D-ribose 1-methylphosphonate 5-triphosphate synthase subunit PhnI: GH266_08120; alpha-D-ribose 1-methylphosphonate 5-triphosphate synthase subunit PhnH: phnH (GH266_08125); alpha-D-ribose 1-methylphosphonate 5-triphosphate synthase subunit PhnG: phnG (GH266_08130).
  alpha-D-Ribose 1-methylphosphonate 5-triphosphate => alpha-D-Ribose 1-methylphosphonate 5-phosphate. alpha-D-Ribose 1-methylphosphonate 5-triphosphate + H2O <=> alpha-D-Ribose 1-methylphosphonate 5-phosphate + Diphosphate (R10186, EC 3.6.1.63). Catalysed by alpha-D-ribose 1-methylphosphonate 5-triphosphate diphosphatase: GH266_08070.
  alpha-D-Ribose 1-methylphosphonate 5-phosphate => Methane + alpha-D-Ribose 1,2-cyclic phosphate 5-phosphate. alpha-D-Ribose 1-methylphosphonate 5-phosphate + S-Adenosyl-L-methionine + Reduced acceptor <=> alpha-D-Ribose 1,2-cyclic phosphate 5-phosphate + Methane + L-Methionine + 5'-Deoxyadenosine + Acceptor (R10204, EC 4.7.1.1). Catalysed by alpha-D-ribose 1-methylphosphonate 5-phosphate C-P lyase: GH266_08115.
  alpha-D-Ribose 1,2-cyclic phosphate 5-phosphate => D-Ribose 1,5-bisphosphate. alpha-D-Ribose 1,2-cyclic phosphate 5-phosphate + H2O <=> D-Ribose 1,5-bisphosphate (R10205, EC 3.1.4.55). Catalysed by phosphoribosyl 1,2-cyclic phosphate phosphodiesterase: GH266_00965.
  2-Aminoethylphosphonate => Phosphonoacetaldehyde. 2-Aminoethylphosphonate + Pyruvate <=> Phosphonoacetaldehyde + L-Alanine (R04152, EC 2.6.1.37). Catalysed by 2-aminoethylphosphonate-pyruvate transaminase: GH266_09705.
